Clusters of the STRING functional association network
Organism: Paenibacillus glucanolyticus
Each line gives the genes, then the name.

ANA78561.1, ANA78562.1, ANA78563.1, ANA78564.1, ANA78791.1, ANA78903.1, tatC, tatA, tatA-2, tatC-2, tatC-3, ANA80772.1, ANA83409.1, ANA80773.1, ANA80774.1, ANA80776.1, ANA80777.1, ANA80778.1, ANA80779.1, ANA80971.1, ANA81118.1, ANA81184.1, ANA81185.1, ANA81188.1, ANA83429.1, ANA81189.1, ANA83473.1, ANA82515.1, ANA82516.1, ANA82517.1, ANA82518.1, A3958_22225, tatA-3, tatC-4, ANA83082.1, ANA83083.1 -> Mixed, incl. TAT protein transport complex, and Protein insertion into membrane
ANA78791.1, ANA78903.1, tatC, tatA, tatA-2, tatC-2, tatC-3, ANA80772.1, ANA83409.1, ANA80773.1, ANA80774.1, ANA80776.1, ANA80777.1, ANA80778.1, ANA80779.1, ANA80971.1, ANA81118.1, ANA82515.1, ANA82516.1, ANA82517.1, ANA82518.1, A3958_22225, tatA-3, tatC-4, ANA83082.1, ANA83083.1 -> Mixed, incl. TAT protein transport complex, and RidA, conserved site
tatC, tatA, tatA-2, tatC-2, tatC-3, ANA80772.1, ANA83409.1, ANA80773.1, ANA80774.1, ANA80776.1, ANA80777.1, ANA80778.1, ANA80779.1, ANA81118.1, A3958_22225, tatA-3, tatC-4 -> Mixed, incl. TAT protein transport complex, and RidA, conserved site
tatC, tatA, tatA-2, tatC-2, tatC-3, ANA80772.1, ANA83409.1, ANA80773.1, ANA80774.1, tatA-3, tatC-4 -> TAT protein transport complex, and Amine oxidase
tatA-2, tatC-2, tatC-3, ANA80774.1, tatA-3, tatC-4 -> TAT protein transport complex
ANA80776.1, ANA80777.1, ANA80778.1, ANA80779.1, ANA81118.1, A3958_22225 -> Mixed, incl. RidA, conserved site, and Cell killing
ANA78791.1, ANA78903.1, ANA80971.1, ANA83082.1, ANA83083.1 -> Mixed, incl. Alcohol dehydrogenase GroES-associated, and CobW-like, C-terminal domain superfamily
ANA78561.1, ANA78562.1, ANA78563.1, ANA78564.1, ANA81184.1, ANA81185.1, ANA81188.1, ANA83429.1, ANA81189.1, ANA83473.1 -> Mixed, incl. Protein insertion into membrane, and Tellurite resistance protein TehB
ANA78561.1, ANA78562.1, ANA78563.1, ANA78564.1, ANA83473.1 -> Protein insertion into membrane, and Tellurite resistance protein TehB
ANA81184.1, ANA81185.1, ANA81188.1, ANA83429.1, ANA81189.1 -> Mixed, incl. Quinoprotein alcohol dehydrogenase-like superfamily, and ubiE/COQ5 methyltransferase family
ANA79379.1, ANA79380.1, ANA80009.1, ANA80010.1, ANA80145.1, ANA80146.1, ANA80797.1, ANA80950.1, ANA81108.1, A3958_18040, ANA81825.1, ANA81826.1, ANA82918.1 -> Mixed, incl. Azaguanine-like transporters, and protein-DNA covalent cross-linking
ANA80009.1, ANA80010.1, ANA80797.1, ANA80950.1, ANA81108.1, ANA81825.1, ANA81826.1, ANA82918.1 -> Mixed, incl. Azaguanine-like transporters, and Six-bladed beta-propeller, TolB-like
ANA79379.1, ANA79380.1, ANA80145.1, ANA80146.1, A3958_18040 -> Mixed, incl. protein-DNA covalent cross-linking, and Integrase activity
ANA78753.1, ANA78807.1, ANA78808.1, ANA79501.1, ANA79502.1, ANA79503.1, ANA79504.1, ANA79506.1, ANA79507.1, ANA79508.1, ANA79899.1, ANA83365.1, ANA79900.1, ANA79901.1, ANA79902.1, ANA79908.1, ANA79909.1, ANA79910.1, ANA83384.1, ANA80759.1, ANA83408.1, ANA80760.1, ANA80761.1, ANA81250.1, ANA81251.1, ANA82110.1, ANA82111.1, ANA82113.1, ANA82114.1, ANA82115.1, ANA82116.1, gyrB-2, ANA82118.1, ANA82119.1, ANA83515.1, ANA83072.1, ANA83073.1, ANA83568.1, ANA83076.1 -> Mixed, incl. Type 1 protein exporter, and Cell death
ANA78753.1, ANA78807.1, ANA78808.1, ANA79501.1, ANA79502.1, ANA79503.1, ANA79504.1, ANA79506.1, ANA79507.1, ANA79508.1, ANA83384.1, ANA80759.1, ANA83408.1, ANA80760.1, ANA80761.1, ANA81250.1, ANA81251.1, ANA82110.1, ANA82111.1, ANA82113.1, ANA82114.1, ANA82115.1, ANA82116.1, gyrB-2, ANA82118.1, ANA82119.1, ANA83515.1, ANA83072.1, ANA83073.1, ANA83568.1, ANA83076.1 -> Mixed, incl. Type 1 protein exporter, and DNA topoisomerase, type IIA-like domain superfamily
ANA78753.1, ANA78807.1, ANA78808.1, ANA83384.1, ANA80759.1, ANA83408.1, ANA80760.1, ANA80761.1, ANA81250.1, ANA81251.1, ANA82110.1, ANA82111.1, ANA82113.1, ANA82114.1, ANA82115.1, ANA82116.1, gyrB-2, ANA82118.1, ANA82119.1, ANA83515.1, ANA83072.1, ANA83073.1, ANA83568.1, ANA83076.1 -> ABC transporter transmembrane region, and DNA topoisomerase, type IIA-like domain superfamily
ANA78753.1, ANA78807.1, ANA78808.1, ANA83384.1, ANA80759.1, ANA83408.1, ANA80760.1, ANA80761.1, ANA81250.1, ANA81251.1, ANA83515.1, ANA83568.1, ANA83076.1 -> ABC transporter transmembrane region
ANA79281.1, ANA79534.1, ANA79734.1, ANA79804.1, ANA79866.1, ANA79957.1, ANA80401.1, ANA80481.1, ANA80503.1, ANA80597.1, ANA80598.1, ANA80680.1, ANA83405.1, ANA80704.1, ANA80706.1, ANA80719.1, ANA80765.1, ANA80766.1, ANA80992.1, glgC, ANA81378.1, ANA81379.1, ANA83452.1, glgC-2, glgB, glgA, ANA82235.1, ANA82486.1, ANA82749.1, ANA82997.1 -> Mixed, incl. Glycosyl hydrolase, family 13, catalytic domain, and Nucleotidyl transferase domain
ANA78753.1, ANA78807.1, ANA78808.1, ANA83384.1, ANA81250.1, ANA81251.1, ANA83568.1, ANA83076.1 -> ABC transporter transmembrane region
ANA79281.1, ANA79534.1, ANA79734.1, ANA79804.1, ANA79866.1, ANA79957.1, ANA80401.1, ANA80481.1, ANA80680.1, ANA80706.1, ANA80719.1, ANA80992.1, glgC, ANA81378.1, ANA81379.1, ANA83452.1, glgC-2, glgB, glgA, ANA82235.1, ANA82486.1, ANA82997.1 -> Glycosyl hydrolase, family 13, catalytic domain, and Nucleotidyl transferase domain
ANA79281.1, ANA79734.1, ANA79804.1, ANA80481.1, ANA80680.1, glgC, ANA81378.1, ANA81379.1, ANA83452.1, glgC-2, glgB, glgA -> Mixed, incl. Glycogen metabolic process, and UDP-glucose metabolic process
ANA82114.1, ANA82115.1, ANA82116.1, gyrB-2, ANA82118.1 -> DNA topoisomerase, type IIA-like domain superfamily, and Lysophospholipase activity
ANA79501.1, ANA79502.1, ANA79503.1, ANA79504.1, ANA79506.1, ANA79507.1 -> Mixed, incl. Coenzyme PQQ synthesis protein D, and Mtb iron assimilation by chelation
ANA79899.1, ANA83365.1, ANA79900.1, ANA79901.1, ANA79902.1 -> Mixed, incl. Diacylglycerol/lipid kinase, and Iron dependent repressor
ANA80481.1, glgC, ANA81378.1, ANA81379.1, ANA83452.1, glgB, glgA -> Glycogen metabolic process, and Bacterial pullanase-associated domain
ANA78809.1, ANA78857.1, ANA78858.1, ANA83330.1, ANA79268.1, ANA79512.1, ANA79513.1, ANA79514.1, ANA79515.1, ANA79516.1, ANA79517.1, ANA83341.1, ANA79518.1, ANA79750.1, ANA79751.1, ANA79752.1, ANA80809.1, ANA80810.1, ANA80811.1, ANA80812.1, ANA80813.1, ANA80814.1, ANA81712.1, ANA81713.1, ANA81714.1, ANA81715.1, ANA81716.1, ANA81717.1, ANA81718.1, ANA81719.1, ANA81720.1, ANA82594.1, ANA82595.1, ANA82596.1, ANA82597.1 -> Mostly uncharacterized, incl. ABC-2 transporter, and ESAT-6-like superfamily
ANA78809.1, ANA78857.1, ANA78858.1, ANA83330.1, ANA79268.1, ANA79512.1, ANA79513.1, ANA79514.1, ANA79515.1, ANA79516.1, ANA79517.1, ANA83341.1, ANA79518.1, ANA79750.1, ANA79751.1, ANA79752.1, ANA80809.1, ANA80810.1, ANA80811.1, ANA80812.1, ANA80813.1, ANA80814.1, ANA82594.1, ANA82595.1, ANA82596.1, ANA82597.1 -> Mixed, incl. ABC-2 transporter, and ABC transporter-like, conserved site
ANA78809.1, ANA78857.1, ANA78858.1, ANA83330.1, ANA79268.1, ANA79750.1, ANA79751.1, ANA79752.1, ANA80809.1, ANA80810.1, ANA80811.1, ANA80812.1, ANA80813.1, ANA80814.1, ANA82594.1, ANA82595.1, ANA82596.1, ANA82597.1 -> Mixed, incl. ABC-2 transporter, and Parallel beta-helix repeat-2
ANA78809.1, ANA78857.1, ANA78858.1, ANA83330.1, ANA79268.1, ANA79750.1, ANA79751.1, ANA79752.1, ANA82594.1, ANA82595.1, ANA82596.1, ANA82597.1 -> Mixed, incl. ABC-2 transporter, and Parallel beta-helix repeat-2
ANA78809.1, ANA78857.1, ANA78858.1, ANA79750.1, ANA79751.1, ANA79752.1 -> ABC-2 transporter, and ABC transporter-like, conserved site
ANA83330.1, ANA79268.1, ANA82594.1, ANA82595.1, ANA82596.1, ANA82597.1 -> Mixed, incl. Parallel beta-helix repeat-2, and ABC-2 family transporter protein
ANA80809.1, ANA80810.1, ANA80811.1, ANA80812.1, ANA80813.1 -> Mixed, incl. Domain of unknown function DUF4162, and ABC-2 family transporter protein
ANA79512.1, ANA79513.1, ANA79514.1, ANA79515.1, ANA79516.1 -> Sigma-70, region 4, and ABC transporter-like, ATP-binding domain
ANA81716.1, ANA81717.1, ANA81718.1, ANA81719.1, ANA81720.1 -> ESAT-6-like superfamily, and Protein of unknown function DUF4176
ANA80436.1, ANA80437.1, ANA80438.1, ANA80884.1, ANA80885.1, ANA80886.1, ANA80887.1 -> Mixed, incl. Bacterial ABC transporter EcsB, and Bacilysin exporter BacE, putative
ANA83373.1, ANA82889.1, ANA82891.1, ANA82892.1, ANA82893.1 -> Mixed, incl. Inhibition of nitric oxide production, and Mtb iron assimilation by chelation
ANA78507.1, ANA79339.1, ANA79690.1, ANA79691.1, ANA79692.1, ANA79693.1, radA, ANA79695.1, mcsB, ANA79697.1, ANA79698.1, ANA79699.1, ANA79701.1, ANA79702.1, ANA79703.1, ANA79704.1, ANA79705.1, ANA79706.1, ANA79707.1, ANA79708.1, ANA79709.1, ANA79710.1, ANA80072.1, selA, ANA83252.1, ANA83253.1, selD, ANA83255.1, prsA, ANA83257.1 -> Mostly uncharacterized, incl. Selenotransferase activity, and CDP-alcohol phosphatidyltransferase
ANA78507.1, ANA79339.1, ANA79690.1, ANA79691.1, ANA79692.1, ANA79693.1, radA, ANA79695.1, mcsB, ANA79697.1, ANA79698.1, ANA79699.1, ANA79701.1, ANA79702.1, ANA79703.1, ANA79704.1, ANA79705.1, ANA79706.1, ANA79707.1, ANA79708.1, ANA79709.1, ANA79710.1, ANA80072.1 -> Mostly uncharacterized, incl. CDP-alcohol phosphatidyltransferase, and UVR domain
ANA78507.1, ANA79339.1, ANA79690.1, ANA79691.1, ANA79692.1, ANA79693.1, radA, ANA79695.1, mcsB, ANA79697.1, ANA79698.1, ANA80072.1 -> Mixed, incl. CDP-alcohol phosphatidyltransferase, and UVR domain
ANA79693.1, radA, ANA79695.1, mcsB, ANA79697.1, ANA79698.1 -> Mixed, incl. UVR domain, and Lon protease (S16) C-terminal proteolytic domain
